(R,R)-butane-2,3-diol biosynthesis in Trichococcus pasteurii

Class: Polyol metabolism. Proteins placed by automatic annotation (unreviewed entries).

Sub-pathway: (R,R)-butane-2,3-diol from pyruvate
Step 2 of 3: acetolactate decarboxylase (EC 4.1.1.5). Genes: TPAS_896 (A0A1W1IDY4)
  (2S)-2-acetolactate + H(+) = (R)-acetoin + CO2 [RHEA:21580]
